UMP biosynthesis via de novo pathway in Hydrococcus rivularis NIES-593

Class: Pyrimidine metabolism. Proteins placed by automatic annotation (unreviewed entries).

Sub-pathway: (S)-dihydroorotate from bicarbonate
Step 1 of 3: carbamoyl-phosphate synthase (glutamine-hydrolyzing) (EC 6.3.5.5); glutaminase (EC 3.5.1.2). Genes: carA (NIES593_11555, A0A1U7HGV0)
  hydrogencarbonate + L-glutamine + 2 ATP + H2O = carbamoyl phosphate + L-glutamate + 2 ADP + phosphate + 2 H(+) [RHEA:18633]
  L-glutamine + H2O = L-glutamate + NH4(+) [RHEA:15889]
Step 1 of 3: carbamoyl-phosphate synthase (glutamine-hydrolyzing) (EC 6.3.5.5); carbamoyl-phosphate synthase (ammonia) (EC 6.3.4.16). Genes: carB (NIES593_04995, A0A1U7HNG8)
  hydrogencarbonate + L-glutamine + 2 ATP + H2O = carbamoyl phosphate + L-glutamate + 2 ADP + phosphate + 2 H(+) [RHEA:18633]
  hydrogencarbonate + NH4(+) + 2 ATP = carbamoyl phosphate + 2 ADP + phosphate + 2 H(+) [RHEA:18029]
Step 2 of 3: aspartate carbamoyltransferase (EC 2.1.3.2). Genes: pyrB (NIES593_21920, A0A1U7H7S4)
  carbamoyl phosphate + L-aspartate = N-carbamoyl-L-aspartate + phosphate + H(+) [RHEA:20013]

Sub-pathway: orotate from (S)-dihydroorotate (quinone route)
Step 1 of 1: dihydroorotate dehydrogenase (quinone) (EC 1.3.5.2). Genes: pyrD (NIES593_00905, A0A1U7HSW0)
  (S)-dihydroorotate + a quinone = orotate + a quinol [RHEA:30187]

Sub-pathway: UMP from orotate
Step 1 of 2: orotate phosphoribosyltransferase (EC 2.4.2.10). Genes: pyrE (NIES593_21970, A0A1U7H7N2)
  orotidine 5'-phosphate + diphosphate = orotate + 5-phospho-alpha-D-ribose 1-diphosphate [RHEA:10380]
Step 2 of 2: orotidine-5'-phosphate decarboxylase (EC 4.1.1.23). Genes: pyrF (NIES593_03190, A0A1U7HR77)
  orotidine 5'-phosphate + H(+) = UMP + CO2 [RHEA:11596]
Step 2 of 2: orotidine-5'-phosphate decarboxylase (EC 4.1.1.23); orotate phosphoribosyltransferase (EC 2.4.2.10). Genes: pyrE (NIES593_11150, A0A1U7HHH8)
  orotidine 5'-phosphate + H(+) = UMP + CO2 [RHEA:11596]
  orotidine 5'-phosphate + diphosphate = orotate + 5-phospho-alpha-D-ribose 1-diphosphate [RHEA:10380]

Not placed at a step:
Other members. Genes: NIES593_21720 (A0A1U7H807)
